CTP biosynthesis via salvage pathway in Duganella guangzhouensis

Class: Pyrimidine metabolism. Proteins placed by automatic annotation (unreviewed entries).

Sub-pathway: CTP from cytidine
Step 1 of 3: uridine/cytidine kinase (EC 2.7.1.48). Genes: udk (GJ699_15100, A0A6I2L250)
  uridine + ATP = UMP + ADP + H(+) [RHEA:16825]
  cytidine + ATP = CMP + ADP + H(+) [RHEA:24674]
